Galactose metabolism - Streptococcus viridans
KEGG pathway svf00052
Organism: Streptococcus viridans (Prokaryotes > Bacteria > Bacilli > Streptococcus)
Derived from the reference map by orthology, which does not show that the pathway is active here.
Class: Metabolism > Carbohydrate metabolism

## Galactose degradation, Leloir pathway, galactose => alpha-D-glucose-1P (module M00632, complete in this genome)
(1) D-Galactose <=> alpha-D-Galactose (R10619, EC 5.1.3.3). Catalysed by aldose 1-epimerase: galM (NCTC3166_00069).
(2) alpha-D-Galactose => alpha-D-Galactose 1-phosphate. ATP + alpha-D-Galactose <=> ADP + alpha-D-Galactose 1-phosphate (R01092, EC 2.7.1.6). Catalysed by galactokinase: galK (NCTC3166_00824).
(3) alpha-D-Galactose 1-phosphate + UDP-glucose <=> UDP-alpha-D-galactose + D-Glucose 1-phosphate. UDP-glucose + alpha-D-Galactose 1-phosphate <=> D-Glucose 1-phosphate + UDP-alpha-D-galactose (R00955, EC 2.7.7.12). Catalysed by UDPglucose--hexose-1-phosphate uridylyltransferase: galT (NCTC3166_00826).
(4) UDP-alpha-D-galactose <=> UDP-glucose. UDP-glucose <=> UDP-alpha-D-galactose (R00291, EC 5.1.3.2). Catalysed by UDP-glucose 4-epimerase: galE (NCTC3166_00827).

## Further reactions
* UDP-alpha-D-galactose <=> UDP-alpha-D-galactofuranose (R00505, EC 5.4.99.9). Catalysed by UDP-galactopyranose mutase: glf (NCTC3166_01878).
* D-Tagatose 6-phosphate <=> D-Tagatose 1,6-bisphosphate. D-Tagatose 6-phosphate + ATP <=> D-Tagatose 1,6-bisphosphate + ADP (R03236, EC 2.7.1.11, 2.7.1.144). Catalysed by 6-phosphofructokinase 1: pfkA (NCTC3166_00784); tagatose 6-phosphate kinase: lacC (NCTC3166_00694).
* D-Tagatose 1,6-bisphosphate <=> Glycerone phosphate + D-Glyceraldehyde 3-phosphate (R01069, EC 4.1.2.40). Catalysed by tagatose 1,6-diphosphate aldolase: lacD (NCTC3166_00695).
* D-Tagatose 6-phosphate <=> D-Tagatose 1,6-bisphosphate. CTP + D-Tagatose 6-phosphate <=> CDP + D-Tagatose 1,6-bisphosphate (R03237, EC 2.7.1.11). Catalysed by 6-phosphofructokinase 1: pfkA.
* D-Tagatose 6-phosphate <=> D-Tagatose 1,6-bisphosphate. UTP + D-Tagatose 6-phosphate <=> UDP + D-Tagatose 1,6-bisphosphate (R03238, EC 2.7.1.11). Catalysed by 6-phosphofructokinase 1: pfkA.
* D-Tagatose 6-phosphate <=> D-Tagatose 1,6-bisphosphate. ITP + D-Tagatose 6-phosphate <=> IDP + D-Tagatose 1,6-bisphosphate (R03239, EC 2.7.1.11). Catalysed by 6-phosphofructokinase 1: pfkA.
* Lactose => alpha-D-Glucose + D-Galactose. Lactose + H2O <=> alpha-D-Glucose + D-Galactose (R01678, EC 3.2.1.23). Catalysed by beta-galactosidase: bgaA (NCTC3166_01860).
* alpha-D-Glucose <=> alpha-D-Glucose 6-phosphate. ATP + alpha-D-Glucose <=> ADP + alpha-D-Glucose 6-phosphate (R01786, EC 2.7.1.2). Catalysed by glucokinase: glcK (NCTC3166_01119).
* D-Galactose 6-phosphate <=> D-Tagatose 6-phosphate (R03240, EC 5.3.1.26). Catalysed by galactose-6-phosphate isomerase: lacA (NCTC3166_00692), lacB-2 (NCTC3166_00693).
* Galactan => D-Galactose. Galactan + H2O <=> D-Galactose + Galactan (R01105, EC 3.2.1.23). Catalysed by beta-galactosidase: bgaA; beta-galactosidase: bgaC (NCTC3166_00063).
* Sucrose => D-Glucose + D-Fructose. Sucrose + H2O <=> D-Fructose + D-Glucose (R00801, EC 3.2.1.10, 3.2.1.26). Catalysed by oligo-1,6-glucosidase: malL (NCTC3166_01704); beta-fructofuranosidase: scrB (NCTC3166_01616).
* Raffinose => Melibiose. Raffinose + H2O <=> Melibiose + D-Fructose (R02410, EC 3.2.1.26). Catalysed by beta-fructofuranosidase: scrB.
* Stachyose => D-Gal alpha 1->6D-Gal alpha 1->6D-Glucose. Stachyose + H2O <=> D-Gal alpha 1->6D-Gal alpha 1->6D-Glucose + D-Fructose (R03635, EC 3.2.1.26). Catalysed by beta-fructofuranosidase: scrB.
* D-Glucose 1-phosphate <=> UDP-glucose. UTP + D-Glucose 1-phosphate <=> Diphosphate + UDP-glucose (R00289, EC 2.7.7.9). Catalysed by UTP--glucose-1-phosphate uridylyltransferase: galU (NCTC3166_01832).
* D-Glucose 1-phosphate <=> alpha-D-Glucose 6-phosphate (R00959, EC 5.4.2.2). Catalysed by phosphoglucomutase: pgmA (NCTC3166_01004).
* N-Acetyl-D-galactosamine => N-Acetyl-D-galactosamine 6-phosphate. N-Acetyl-D-galactosamine + Protein N(pi)-phospho-L-histidine <=> N-Acetyl-D-galactosamine 6-phosphate + Protein histidine (R08366, EC 2.7.1.-). Catalysed by N-acetylgalactosamine PTS system EIIA component: manX_2 (NCTC3166_00241).
* D-Galactosamine 6-phosphate => D-Tagatose 6-phosphate. D-Galactosamine 6-phosphate + H2O <=> D-Tagatose 6-phosphate + Ammonia (R08365, EC 3.5.99.-). Catalysed by D-galactosamine 6-phosphate deaminase/isomerase: agaS (NCTC3166_00068).
* D-Galactosamine => D-Galactosamine 6-phosphate. D-Galactosamine + Protein N(pi)-phospho-L-histidine <=> D-Galactosamine 6-phosphate + Protein histidine (R08367, EC 2.7.1.-). Catalysed by N-acetylgalactosamine PTS system EIIA component: manX_2.

## Modules complete in this genome
* Galactose degradation, Leloir pathway, galactose => alpha-D-glucose-1P (M00632)
* UDP-Gal biosynthesis, Gal => UDP-Gal (M00554)
* UDP-Galf biosynthesis, UDP-Glc => UDP-Galf (M01004)
